Beta-ketoadipate pathway in Paracidovorax valerianellae

Class: Aromatic compound metabolism. Proteins placed by automatic annotation (unreviewed entries).

Sub-pathway: 5-oxo-4,5-dihydro-2-furylacetate from catechol
Step 3 of 3: muconolactone Delta-isomerase (EC 5.3.3.4). Genes: SAMN05192589_103288 (A0A1G6PMV1)
  (S)-muconolactone = (4,5-dihydro-5-oxofuran-2-yl)-acetate [RHEA:12348]
